geraniol and geranial biosynthesis

Organism: Medicago truncatula
Source: MtruncatulaCyc table of 20230103 (computationally predicted pathway/genome database)

Identifier: PWY-5829
Synonyms: citral biosynthesis
Pathway class: Monoterpenoid Biosynthesis
Linked pathways: geraniol -> geranyl acetate biosynthesis; geranyl diphosphate -> geranyl diphosphate biosynthesis
Expected taxonomic range: Viridiplantae
Expected taxonomic range: Viridiplantae
References: PMID 17683737, 15184006, 15680986, 20438135, 12481088, 17187833, 17230350, 14657409, 15680985, 16150417, 17592476

Summary (from the reference record of this pathway):
Natural essential oils contain monoterpenes as one of their major constituents. The oil accumulates in glands found in leaves, petals and trichomes, and geraniol is an acyclic monoterpene alcohol that is found in the essential oils of Cymbopogon citratus lemon grass [PMID 17230350], Zingiber officinale ginger [PMID 11743782] and Ocimum basilicum basil [PMID 14657409]. It is also emitted from flowers of many plant species with an intense rose scent. In the camphor tree Cinnamomum tenuipile the leaves accumulate almost 86-98% geraniol in their essential oil [PMID 15680985]. geraniol decreases the acitivity of a key polyamine biosynthesis enzyme, ornithine decarboxylase which is enhanced during cancer growth. The antiproliferative properties of geraniol are based on its inhibitory effect on polyamine metabolism. The oxidation products of geraniol, geranial and neral are often found together,this mixture is also called citral which imparts the characteristic 'lemon' flavor to the oils. Citral is a valuable flavor and scent regent used extensively in food and perfume industry [PMID 16150417], geraniol is also the key precursor of nerol, citronellol and their esters. Many plant enzymes that participate in the biosynthetic pathways of oil compounds have been characterized. geraniol is synthesized from geranyl diphosphate and geraniol synthase (GES) enzyme catalyzing this conversion has been isolated from many species. The flavor and aroma of Solanum lycopersicum has been modified by metabolic engineering of the basil GES gene under the control of the tomato ripening specific polygalactouronase promoter and successfully increased the monoterpene content [PMID 17592476].

Reactions in order:
1. geranyl diphosphate + H2O => geraniol + diphosphate (EC 4.2.3.-; RXN-8618)
   enzyme: geraniol synthase, encoded by MtrunA17_Chr2g0323131, MtrunA17_Chr2g0323151
2. NADP+ + geraniol => H+ + NADPH + geranial (EC 1.1.1.183; GERANIOL-DEHYDROGENASE-RXN)
   enzyme: geraniol dehydrogenase, encoded by MtrunA17_Chr2g0279791
3. geranial <=> neral (RXN-9193; spontaneous)

Genes (3): MtrunA17_Chr2g0323131, MtrunA17_Chr2g0323151, MtrunA17_Chr2g0279791
